# Protein homeostasis > proteolysis > serine-type peptidase activities > chloroplast Clp-type protease complex > chaperone component ClpC

Organism: Lupinus albus
Source: MapMan bin assignment (PLAZA 5.0)

Genes assigned to this bin (4):
Lalb_Chr23g0272901, Lalb_Chr13g0297011, Lalb_Chr11g0069261, Lalb_Chr07g0183761

Identifier: 19.4.2.9.4
Parent bin: Protein homeostasis > proteolysis > serine-type peptidase activities > chloroplast Clp-type protease complex
